Peptidoglycan biosynthesis in Vibrio genomosp. F6 str. FF-238

Class: Cell wall biogenesis. Proteins placed by automatic annotation (unreviewed entries).

Member: D-alanine--D-alanine ligase (EC 6.3.2.4). Genes: ddl (A130_08920, A0A1E5CLT9)
  2 D-alanine + ATP = D-alanyl-D-alanine + ADP + phosphate + H(+) [RHEA:11224]
Member: UDP-N-acetylmuramate dehydrogenase (EC 1.3.1.98). Genes: murB (A130_17060, A0A1E5CXS4)
  UDP-N-acetyl-alpha-D-muramate + NADP(+) = UDP-N-acetyl-3-O-(1-carboxyvinyl)-alpha-D-glucosamine + NADPH + H(+) [RHEA:12248]
Member: glutamate racemase (EC 5.1.1.3). Genes: murI (A130_02940, A0A1E5D5J6)
  L-glutamate = D-glutamate [RHEA:12813]
Member: UDP-N-acetylmuramoyl-L-alanine--D-glutamate ligase (EC 6.3.2.9). Genes: murD (A130_01580, A0A1E5D7W8)
  UDP-N-acetyl-alpha-D-muramoyl-L-alanine + D-glutamate + ATP = UDP-N-acetyl-alpha-D-muramoyl-L-alanyl-D-glutamate + ADP + phosphate + H(+) [RHEA:16429]
Member: UDP-N-acetylglucosamine 1-carboxyvinyltransferase (EC 2.5.1.7). Genes: murA (A130_14720, A0A1E5D1C1)
  phosphoenolpyruvate + UDP-N-acetyl-alpha-D-glucosamine = UDP-N-acetyl-3-O-(1-carboxyvinyl)-alpha-D-glucosamine + phosphate [RHEA:18681]
Member: UDP-N-acetylmuramate--L-alanine ligase (EC 6.3.2.8). Genes: murC (A130_01565, A0A1E5D7Y0)
  UDP-N-acetyl-alpha-D-muramate + L-alanine + ATP = UDP-N-acetyl-alpha-D-muramoyl-L-alanine + ADP + phosphate + H(+) [RHEA:23372]
Member: UDP-N-acetylmuramoyl-L-alanyl-D-glutamate--2,6-diaminopimelate ligase (EC 6.3.2.13). Genes: murE (A130_01595, A0A1E5D7W7)
  UDP-N-acetyl-alpha-D-muramoyl-L-alanyl-D-glutamate + meso-2,6-diaminopimelate + ATP = UDP-N-acetyl-alpha-D-muramoyl-L-alanyl-gamma-D-glutamyl-meso-2,6-diaminopimelate + ADP + phosphate + H(+) [RHEA:23676]
Member: peptidoglycan glycosyltransferase (EC 2.4.99.28). Genes: A130_16580 (A0A1E5CZF1), A130_14145 (A0A1E5D2C3), mrdB (A130_12325, A0A1E5D5T6), ftsW (A130_01575, A0A1E5D7W1)
  [GlcNAc-(1->4)-Mur2Ac(oyl-L-Ala-gamma-D-Glu-L-Lys-D-Ala-D-Ala)](n)-di-trans,octa-cis-undecaprenyl diphosphate + beta-D-GlcNAc-(1->4)-Mur2Ac(oyl-L-Ala-gamma-D-Glu-L-Lys-D-Ala-D-Ala)-di-trans,octa-cis-undecaprenyl diphosphate = [GlcNAc-(1->4)-Mur2Ac(oyl-L-Ala-gamma-D-Glu-L-Lys-D-Ala-D-Ala)](n+1)-di-trans,octa-cis-undecaprenyl diphosphate + di-trans,octa-cis-undecaprenyl diphosphate + H(+) [RHEA:23708]
Member: UDP-N-acetylmuramoyl-tripeptide--D-alanyl-D-alanine ligase (EC 6.3.2.10). Genes: murF (A130_01590, A0A1E5D7Z3)
  D-alanyl-D-alanine + UDP-N-acetyl-alpha-D-muramoyl-L-alanyl-gamma-D-glutamyl-meso-2,6-diaminopimelate + ATP = UDP-N-acetyl-alpha-D-muramoyl-L-alanyl-gamma-D-glutamyl-meso-2,6-diaminopimeloyl-D-alanyl-D-alanine + ADP + phosphate + H(+) [RHEA:28374]
Member: phospho-N-acetylmuramoyl-pentapeptide-transferase (EC 2.7.8.13). Genes: mraY (A130_01585, A0A1E5D8W0)
  UDP-N-acetyl-alpha-D-muramoyl-L-alanyl-gamma-D-glutamyl-meso-2,6-diaminopimeloyl-D-alanyl-D-alanine + di-trans,octa-cis-undecaprenyl phosphate = di-trans,octa-cis-undecaprenyl diphospho-N-acetyl-alpha-D-muramoyl-L-alanyl-D-glutamyl-meso-2,6-diaminopimeloyl-D-alanyl-D-alanine + UMP [RHEA:28386]
Member: undecaprenyldiphospho-muramoylpentapeptide beta-N-acetylglucosaminyltransferase (EC 2.4.1.227). Genes: murG (A130_01570, A0A1E5D7W9)
  di-trans,octa-cis-undecaprenyl diphospho-N-acetyl-alpha-D-muramoyl-L-alanyl-D-glutamyl-meso-2,6-diaminopimeloyl-D-alanyl-D-alanine + UDP-N-acetyl-alpha-D-glucosamine = di-trans,octa-cis-undecaprenyl diphospho-[N-acetyl-alpha-D-glucosaminyl-(1->4)]-N-acetyl-alpha-D-muramoyl-L-alanyl-D-glutamyl-meso-2,6-diaminopimeloyl-D-alanyl-D-alanine + UDP + H(+) [RHEA:31227]
Other members. Genes: A130_01080 (A0A1E5CNL4), murJ (A130_15565, A0A1E5CZE3), A130_13945 (A0A1E5D384), mrdA (A130_12330, A0A1E5D5T0), A130_12315 (A0A1E5D5T7), ftsI (A130_01600, A0A1E5D7Y7)
